Cholesterol metabolism in Athene cunicularia

Class: Steroid metabolism. Proteins placed by automatic annotation (unreviewed entries).

Member: glucosylceramidase (EC 3.2.1.45); galactosylceramidase (EC 3.2.1.46). Genes: LOC113490849 (A0A663N233)
  cholesteryl 3-beta-D-glucoside + H2O = cholesterol + D-glucose [RHEA:11956]
  1-(beta-D-galactosyl)-N-dodecanoylsphing-4-enine + cholesterol = cholesteryl 3-beta-D-galactoside + N-dodecanoylsphing-4-enine [RHEA:70255]
  a beta-D-galactosyl-(1<->1')-N-acylsphing-4-enine + cholesterol = cholesteryl 3-beta-D-galactoside + an N-acylsphing-4-enine [RHEA:70235]
  a beta-D-glucosyl-(1<->1')-N-acylsphing-4-enine + H2O = an N-acylsphing-4-enine + D-glucose [RHEA:13269]
  beta-D-glucosyl-N-(9Z-octadecenoyl)-sphing-4E-enine + cholesterol = N-(9Z-octadecenoyl)-sphing-4-enine + cholesteryl 3-beta-D-glucoside [RHEA:58324]
  a beta-D-glucosyl-(1<->1')-N-acylsphing-4-enine + cholesterol = cholesteryl 3-beta-D-glucoside + an N-acylsphing-4-enine [RHEA:58264]
  a beta-D-galactosyl-(1<->1')-N-acylsphing-4-enine + H2O = D-galactose + an N-acylsphing-4-enine [RHEA:14297]
  beta-D-xylosyl-(1<->1')-N-(9Z-octadecenoyl)-sphing-4-enine + cholesterol = cholesteryl 3-beta-D-xyloside + N-(9Z-octadecenoyl)-sphing-4-enine [RHEA:70251]
  beta-D-glucosyl-N-dodecanoylsphing-4-enine + cholesterol = N-dodecanoylsphing-4-enine + cholesteryl 3-beta-D-glucoside [RHEA:70307]
  beta-D-glucosyl-N-octanoylsphing-4E-enine + cholesterol = N-octanoylsphing-4-enine + cholesteryl 3-beta-D-glucoside [RHEA:70303]
  beta-D-glucosyl-(1<->1')-N-(15Z-tetracosenoyl)-sphing-4-enine + cholesterol = N-(15Z-tetracosenoyl)-sphing-4-enine + cholesteryl 3-beta-D-glucoside [RHEA:70315]
  beta-D-glucosyl-(1<->1)-N-octadecanoylsphing-4-enine + cholesterol = cholesteryl 3-beta-D-glucoside + N-octadecanoylsphing-4-enine [RHEA:70311]
  a beta-D-xylosyl-(1<->1')-N-acylsphing-4-enine + cholesterol = cholesteryl 3-beta-D-xyloside + an N-acylsphing-4-enine [RHEA:70239]
Member: adrenodoxin-NADP(+) reductase (EC 1.18.1.6). Genes: FDXR (A0A663LSM0)
  2 reduced [adrenodoxin] + NADP(+) + H(+) = 2 oxidized [adrenodoxin] + NADPH [RHEA:42312]
Member: glucosylceramidase (EC 3.2.1.45); galactosylceramidase (EC 3.2.1.46). Genes: LOC113490850 (A0A663N5D8)
  a beta-D-glucosyl-(1<->1')-N-acylsphing-4-enine + cholesterol = cholesteryl 3-beta-D-glucoside + an N-acylsphing-4-enine [RHEA:58264]
  cholesteryl 3-beta-D-glucoside + H2O = cholesterol + D-glucose [RHEA:11956]
  a beta-D-glucosyl-(1<->1')-N-acylsphing-4-enine + H2O = an N-acylsphing-4-enine + D-glucose [RHEA:13269]
  a beta-D-galactosyl-(1<->1')-N-acylsphing-4-enine + H2O = D-galactose + an N-acylsphing-4-enine [RHEA:14297]
  beta-D-glucosyl-N-(9Z-octadecenoyl)-sphing-4E-enine + cholesterol = N-(9Z-octadecenoyl)-sphing-4-enine + cholesteryl 3-beta-D-glucoside [RHEA:58324]
  a beta-D-galactosyl-(1<->1')-N-acylsphing-4-enine + cholesterol = cholesteryl 3-beta-D-galactoside + an N-acylsphing-4-enine [RHEA:70235]
  1-(beta-D-galactosyl)-N-dodecanoylsphing-4-enine + cholesterol = cholesteryl 3-beta-D-galactoside + N-dodecanoylsphing-4-enine [RHEA:70255]
  a beta-D-xylosyl-(1<->1')-N-acylsphing-4-enine + cholesterol = cholesteryl 3-beta-D-xyloside + an N-acylsphing-4-enine [RHEA:70239]
  beta-D-glucosyl-N-octanoylsphing-4E-enine + cholesterol = N-octanoylsphing-4-enine + cholesteryl 3-beta-D-glucoside [RHEA:70303]
  beta-D-glucosyl-(1<->1')-N-(15Z-tetracosenoyl)-sphing-4-enine + cholesterol = N-(15Z-tetracosenoyl)-sphing-4-enine + cholesteryl 3-beta-D-glucoside [RHEA:70315]
  beta-D-glucosyl-N-dodecanoylsphing-4-enine + cholesterol = N-dodecanoylsphing-4-enine + cholesteryl 3-beta-D-glucoside [RHEA:70307]
  beta-D-xylosyl-(1<->1')-N-(9Z-octadecenoyl)-sphing-4-enine + cholesterol = cholesteryl 3-beta-D-xyloside + N-(9Z-octadecenoyl)-sphing-4-enine [RHEA:70251]
  beta-D-glucosyl-(1<->1)-N-octadecanoylsphing-4-enine + cholesterol = cholesteryl 3-beta-D-glucoside + N-octadecanoylsphing-4-enine [RHEA:70311]
Member: galactosylceramidase (EC 3.2.1.46); glucosylceramidase (EC 3.2.1.45). Genes: LOC113490850 (A0A663N255)
  a beta-D-glucosyl-(1<->1')-N-acylsphing-4-enine + cholesterol = cholesteryl 3-beta-D-glucoside + an N-acylsphing-4-enine [RHEA:58264]
  cholesteryl 3-beta-D-glucoside + H2O = cholesterol + D-glucose [RHEA:11956]
  a beta-D-galactosyl-(1<->1')-N-acylsphing-4-enine + H2O = D-galactose + an N-acylsphing-4-enine [RHEA:14297]
  beta-D-glucosyl-N-(9Z-octadecenoyl)-sphing-4E-enine + cholesterol = N-(9Z-octadecenoyl)-sphing-4-enine + cholesteryl 3-beta-D-glucoside [RHEA:58324]
  1-(beta-D-galactosyl)-N-dodecanoylsphing-4-enine + cholesterol = cholesteryl 3-beta-D-galactoside + N-dodecanoylsphing-4-enine [RHEA:70255]
  a beta-D-glucosyl-(1<->1')-N-acylsphing-4-enine + H2O = an N-acylsphing-4-enine + D-glucose [RHEA:13269]
  a beta-D-galactosyl-(1<->1')-N-acylsphing-4-enine + cholesterol = cholesteryl 3-beta-D-galactoside + an N-acylsphing-4-enine [RHEA:70235]
  a beta-D-xylosyl-(1<->1')-N-acylsphing-4-enine + cholesterol = cholesteryl 3-beta-D-xyloside + an N-acylsphing-4-enine [RHEA:70239]
  beta-D-glucosyl-N-octanoylsphing-4E-enine + cholesterol = N-octanoylsphing-4-enine + cholesteryl 3-beta-D-glucoside [RHEA:70303]
  beta-D-glucosyl-(1<->1')-N-(15Z-tetracosenoyl)-sphing-4-enine + cholesterol = N-(15Z-tetracosenoyl)-sphing-4-enine + cholesteryl 3-beta-D-glucoside [RHEA:70315]
  beta-D-glucosyl-(1<->1)-N-octadecanoylsphing-4-enine + cholesterol = cholesteryl 3-beta-D-glucoside + N-octadecanoylsphing-4-enine [RHEA:70311]
  beta-D-glucosyl-N-dodecanoylsphing-4-enine + cholesterol = N-dodecanoylsphing-4-enine + cholesteryl 3-beta-D-glucoside [RHEA:70307]
  beta-D-xylosyl-(1<->1')-N-(9Z-octadecenoyl)-sphing-4-enine + cholesterol = cholesteryl 3-beta-D-xyloside + N-(9Z-octadecenoyl)-sphing-4-enine [RHEA:70251]
Member: galactosylceramidase (EC 3.2.1.46); glucosylceramidase (EC 3.2.1.45). Genes: ENSACUG00000012710.1 (A0A663N5A5)
  beta-D-glucosyl-N-(9Z-octadecenoyl)-sphing-4E-enine + cholesterol = N-(9Z-octadecenoyl)-sphing-4-enine + cholesteryl 3-beta-D-glucoside [RHEA:58324]
  a beta-D-galactosyl-(1<->1')-N-acylsphing-4-enine + cholesterol = cholesteryl 3-beta-D-galactoside + an N-acylsphing-4-enine [RHEA:70235]
  1-(beta-D-galactosyl)-N-dodecanoylsphing-4-enine + cholesterol = cholesteryl 3-beta-D-galactoside + N-dodecanoylsphing-4-enine [RHEA:70255]
  cholesteryl 3-beta-D-glucoside + H2O = cholesterol + D-glucose [RHEA:11956]
  a beta-D-glucosyl-(1<->1')-N-acylsphing-4-enine + cholesterol = cholesteryl 3-beta-D-glucoside + an N-acylsphing-4-enine [RHEA:58264]
  a beta-D-galactosyl-(1<->1')-N-acylsphing-4-enine + H2O = D-galactose + an N-acylsphing-4-enine [RHEA:14297]
  a beta-D-glucosyl-(1<->1')-N-acylsphing-4-enine + H2O = an N-acylsphing-4-enine + D-glucose [RHEA:13269]
  beta-D-xylosyl-(1<->1')-N-(9Z-octadecenoyl)-sphing-4-enine + cholesterol = cholesteryl 3-beta-D-xyloside + N-(9Z-octadecenoyl)-sphing-4-enine [RHEA:70251]
  beta-D-glucosyl-(1<->1)-N-octadecanoylsphing-4-enine + cholesterol = cholesteryl 3-beta-D-glucoside + N-octadecanoylsphing-4-enine [RHEA:70311]
  beta-D-glucosyl-N-octanoylsphing-4E-enine + cholesterol = N-octanoylsphing-4-enine + cholesteryl 3-beta-D-glucoside [RHEA:70303]
  beta-D-glucosyl-(1<->1')-N-(15Z-tetracosenoyl)-sphing-4-enine + cholesterol = N-(15Z-tetracosenoyl)-sphing-4-enine + cholesteryl 3-beta-D-glucoside [RHEA:70315]
  beta-D-glucosyl-N-dodecanoylsphing-4-enine + cholesterol = N-dodecanoylsphing-4-enine + cholesteryl 3-beta-D-glucoside [RHEA:70307]
  a beta-D-xylosyl-(1<->1')-N-acylsphing-4-enine + cholesterol = cholesteryl 3-beta-D-xyloside + an N-acylsphing-4-enine [RHEA:70239]
Member: galactosylceramidase (EC 3.2.1.46); glucosylceramidase (EC 3.2.1.45). Genes: LOC113490850 (A0A663N5W9)
  beta-D-glucosyl-N-(9Z-octadecenoyl)-sphing-4E-enine + cholesterol = N-(9Z-octadecenoyl)-sphing-4-enine + cholesteryl 3-beta-D-glucoside [RHEA:58324]
  1-(beta-D-galactosyl)-N-dodecanoylsphing-4-enine + cholesterol = cholesteryl 3-beta-D-galactoside + N-dodecanoylsphing-4-enine [RHEA:70255]
  a beta-D-galactosyl-(1<->1')-N-acylsphing-4-enine + H2O = D-galactose + an N-acylsphing-4-enine [RHEA:14297]
  a beta-D-galactosyl-(1<->1')-N-acylsphing-4-enine + cholesterol = cholesteryl 3-beta-D-galactoside + an N-acylsphing-4-enine [RHEA:70235]
  a beta-D-glucosyl-(1<->1')-N-acylsphing-4-enine + H2O = an N-acylsphing-4-enine + D-glucose [RHEA:13269]
  a beta-D-glucosyl-(1<->1')-N-acylsphing-4-enine + cholesterol = cholesteryl 3-beta-D-glucoside + an N-acylsphing-4-enine [RHEA:58264]
  cholesteryl 3-beta-D-glucoside + H2O = cholesterol + D-glucose [RHEA:11956]
  beta-D-glucosyl-N-dodecanoylsphing-4-enine + cholesterol = N-dodecanoylsphing-4-enine + cholesteryl 3-beta-D-glucoside [RHEA:70307]
  beta-D-xylosyl-(1<->1')-N-(9Z-octadecenoyl)-sphing-4-enine + cholesterol = cholesteryl 3-beta-D-xyloside + N-(9Z-octadecenoyl)-sphing-4-enine [RHEA:70251]
  beta-D-glucosyl-(1<->1)-N-octadecanoylsphing-4-enine + cholesterol = cholesteryl 3-beta-D-glucoside + N-octadecanoylsphing-4-enine [RHEA:70311]
  a beta-D-xylosyl-(1<->1')-N-acylsphing-4-enine + cholesterol = cholesteryl 3-beta-D-xyloside + an N-acylsphing-4-enine [RHEA:70239]
  beta-D-glucosyl-N-octanoylsphing-4E-enine + cholesterol = N-octanoylsphing-4-enine + cholesteryl 3-beta-D-glucoside [RHEA:70303]
  beta-D-glucosyl-(1<->1')-N-(15Z-tetracosenoyl)-sphing-4-enine + cholesterol = N-(15Z-tetracosenoyl)-sphing-4-enine + cholesteryl 3-beta-D-glucoside [RHEA:70315]
Member: galactosylceramidase (EC 3.2.1.46); glucosylceramidase (EC 3.2.1.45). Genes: LOC113490850 (A0A663N5V9)
  a beta-D-galactosyl-(1<->1')-N-acylsphing-4-enine + cholesterol = cholesteryl 3-beta-D-galactoside + an N-acylsphing-4-enine [RHEA:70235]
  beta-D-glucosyl-N-(9Z-octadecenoyl)-sphing-4E-enine + cholesterol = N-(9Z-octadecenoyl)-sphing-4-enine + cholesteryl 3-beta-D-glucoside [RHEA:58324]
  1-(beta-D-galactosyl)-N-dodecanoylsphing-4-enine + cholesterol = cholesteryl 3-beta-D-galactoside + N-dodecanoylsphing-4-enine [RHEA:70255]
  cholesteryl 3-beta-D-glucoside + H2O = cholesterol + D-glucose [RHEA:11956]
  a beta-D-galactosyl-(1<->1')-N-acylsphing-4-enine + H2O = D-galactose + an N-acylsphing-4-enine [RHEA:14297]
  a beta-D-glucosyl-(1<->1')-N-acylsphing-4-enine + cholesterol = cholesteryl 3-beta-D-glucoside + an N-acylsphing-4-enine [RHEA:58264]
  a beta-D-glucosyl-(1<->1')-N-acylsphing-4-enine + H2O = an N-acylsphing-4-enine + D-glucose [RHEA:13269]
  a beta-D-xylosyl-(1<->1')-N-acylsphing-4-enine + cholesterol = cholesteryl 3-beta-D-xyloside + an N-acylsphing-4-enine [RHEA:70239]
  beta-D-glucosyl-(1<->1)-N-octadecanoylsphing-4-enine + cholesterol = cholesteryl 3-beta-D-glucoside + N-octadecanoylsphing-4-enine [RHEA:70311]
  beta-D-glucosyl-N-octanoylsphing-4E-enine + cholesterol = N-octanoylsphing-4-enine + cholesteryl 3-beta-D-glucoside [RHEA:70303]
  beta-D-glucosyl-(1<->1')-N-(15Z-tetracosenoyl)-sphing-4-enine + cholesterol = N-(15Z-tetracosenoyl)-sphing-4-enine + cholesteryl 3-beta-D-glucoside [RHEA:70315]
  beta-D-glucosyl-N-dodecanoylsphing-4-enine + cholesterol = N-dodecanoylsphing-4-enine + cholesteryl 3-beta-D-glucoside [RHEA:70307]
  beta-D-xylosyl-(1<->1')-N-(9Z-octadecenoyl)-sphing-4-enine + cholesterol = cholesteryl 3-beta-D-xyloside + N-(9Z-octadecenoyl)-sphing-4-enine [RHEA:70251]
Member: galactosylceramidase (EC 3.2.1.46); glucosylceramidase (EC 3.2.1.45). Genes: LOC113490849 (A0A663N5U3)
  1-(beta-D-galactosyl)-N-dodecanoylsphing-4-enine + cholesterol = cholesteryl 3-beta-D-galactoside + N-dodecanoylsphing-4-enine [RHEA:70255]
  cholesteryl 3-beta-D-glucoside + H2O = cholesterol + D-glucose [RHEA:11956]
  a beta-D-glucosyl-(1<->1')-N-acylsphing-4-enine + cholesterol = cholesteryl 3-beta-D-glucoside + an N-acylsphing-4-enine [RHEA:58264]
  beta-D-glucosyl-N-(9Z-octadecenoyl)-sphing-4E-enine + cholesterol = N-(9Z-octadecenoyl)-sphing-4-enine + cholesteryl 3-beta-D-glucoside [RHEA:58324]
  a beta-D-galactosyl-(1<->1')-N-acylsphing-4-enine + H2O = D-galactose + an N-acylsphing-4-enine [RHEA:14297]
  a beta-D-glucosyl-(1<->1')-N-acylsphing-4-enine + H2O = an N-acylsphing-4-enine + D-glucose [RHEA:13269]
  a beta-D-galactosyl-(1<->1')-N-acylsphing-4-enine + cholesterol = cholesteryl 3-beta-D-galactoside + an N-acylsphing-4-enine [RHEA:70235]
  beta-D-glucosyl-N-octanoylsphing-4E-enine + cholesterol = N-octanoylsphing-4-enine + cholesteryl 3-beta-D-glucoside [RHEA:70303]
  beta-D-glucosyl-(1<->1')-N-(15Z-tetracosenoyl)-sphing-4-enine + cholesterol = N-(15Z-tetracosenoyl)-sphing-4-enine + cholesteryl 3-beta-D-glucoside [RHEA:70315]
  beta-D-xylosyl-(1<->1')-N-(9Z-octadecenoyl)-sphing-4-enine + cholesterol = cholesteryl 3-beta-D-xyloside + N-(9Z-octadecenoyl)-sphing-4-enine [RHEA:70251]
  a beta-D-xylosyl-(1<->1')-N-acylsphing-4-enine + cholesterol = cholesteryl 3-beta-D-xyloside + an N-acylsphing-4-enine [RHEA:70239]
  beta-D-glucosyl-N-dodecanoylsphing-4-enine + cholesterol = N-dodecanoylsphing-4-enine + cholesteryl 3-beta-D-glucoside [RHEA:70307]
  beta-D-glucosyl-(1<->1)-N-octadecanoylsphing-4-enine + cholesterol = cholesteryl 3-beta-D-glucoside + N-octadecanoylsphing-4-enine [RHEA:70311]
Member: glucosylceramidase (EC 3.2.1.45); galactosylceramidase (EC 3.2.1.46). Genes: LOC113490849 (A0A663N5B3)
  1-(beta-D-galactosyl)-N-dodecanoylsphing-4-enine + cholesterol = cholesteryl 3-beta-D-galactoside + N-dodecanoylsphing-4-enine [RHEA:70255]
  a beta-D-galactosyl-(1<->1')-N-acylsphing-4-enine + cholesterol = cholesteryl 3-beta-D-galactoside + an N-acylsphing-4-enine [RHEA:70235]
  a beta-D-glucosyl-(1<->1')-N-acylsphing-4-enine + H2O = an N-acylsphing-4-enine + D-glucose [RHEA:13269]
  beta-D-glucosyl-N-(9Z-octadecenoyl)-sphing-4E-enine + cholesterol = N-(9Z-octadecenoyl)-sphing-4-enine + cholesteryl 3-beta-D-glucoside [RHEA:58324]
  a beta-D-glucosyl-(1<->1')-N-acylsphing-4-enine + cholesterol = cholesteryl 3-beta-D-glucoside + an N-acylsphing-4-enine [RHEA:58264]
  a beta-D-galactosyl-(1<->1')-N-acylsphing-4-enine + H2O = D-galactose + an N-acylsphing-4-enine [RHEA:14297]
  cholesteryl 3-beta-D-glucoside + H2O = cholesterol + D-glucose [RHEA:11956]
  beta-D-xylosyl-(1<->1')-N-(9Z-octadecenoyl)-sphing-4-enine + cholesterol = cholesteryl 3-beta-D-xyloside + N-(9Z-octadecenoyl)-sphing-4-enine [RHEA:70251]
  beta-D-glucosyl-N-octanoylsphing-4E-enine + cholesterol = N-octanoylsphing-4-enine + cholesteryl 3-beta-D-glucoside [RHEA:70303]
  beta-D-glucosyl-(1<->1')-N-(15Z-tetracosenoyl)-sphing-4-enine + cholesterol = N-(15Z-tetracosenoyl)-sphing-4-enine + cholesteryl 3-beta-D-glucoside [RHEA:70315]
  beta-D-glucosyl-(1<->1)-N-octadecanoylsphing-4-enine + cholesterol = cholesteryl 3-beta-D-glucoside + N-octadecanoylsphing-4-enine [RHEA:70311]
  a beta-D-xylosyl-(1<->1')-N-acylsphing-4-enine + cholesterol = cholesteryl 3-beta-D-xyloside + an N-acylsphing-4-enine [RHEA:70239]
  beta-D-glucosyl-N-dodecanoylsphing-4-enine + cholesterol = N-dodecanoylsphing-4-enine + cholesteryl 3-beta-D-glucoside [RHEA:70307]
Member: galactosylceramidase (EC 3.2.1.46); glucosylceramidase (EC 3.2.1.45). Genes: LOC113490850 (A0A663N3E9)
  1-(beta-D-galactosyl)-N-dodecanoylsphing-4-enine + cholesterol = cholesteryl 3-beta-D-galactoside + N-dodecanoylsphing-4-enine [RHEA:70255]
  a beta-D-galactosyl-(1<->1')-N-acylsphing-4-enine + cholesterol = cholesteryl 3-beta-D-galactoside + an N-acylsphing-4-enine [RHEA:70235]
  beta-D-glucosyl-N-(9Z-octadecenoyl)-sphing-4E-enine + cholesterol = N-(9Z-octadecenoyl)-sphing-4-enine + cholesteryl 3-beta-D-glucoside [RHEA:58324]
  a beta-D-galactosyl-(1<->1')-N-acylsphing-4-enine + H2O = D-galactose + an N-acylsphing-4-enine [RHEA:14297]
  a beta-D-glucosyl-(1<->1')-N-acylsphing-4-enine + H2O = an N-acylsphing-4-enine + D-glucose [RHEA:13269]
  cholesteryl 3-beta-D-glucoside + H2O = cholesterol + D-glucose [RHEA:11956]
  a beta-D-glucosyl-(1<->1')-N-acylsphing-4-enine + cholesterol = cholesteryl 3-beta-D-glucoside + an N-acylsphing-4-enine [RHEA:58264]
  beta-D-xylosyl-(1<->1')-N-(9Z-octadecenoyl)-sphing-4-enine + cholesterol = cholesteryl 3-beta-D-xyloside + N-(9Z-octadecenoyl)-sphing-4-enine [RHEA:70251]
  beta-D-glucosyl-(1<->1)-N-octadecanoylsphing-4-enine + cholesterol = cholesteryl 3-beta-D-glucoside + N-octadecanoylsphing-4-enine [RHEA:70311]
  beta-D-glucosyl-N-octanoylsphing-4E-enine + cholesterol = N-octanoylsphing-4-enine + cholesteryl 3-beta-D-glucoside [RHEA:70303]
  beta-D-glucosyl-(1<->1')-N-(15Z-tetracosenoyl)-sphing-4-enine + cholesterol = N-(15Z-tetracosenoyl)-sphing-4-enine + cholesteryl 3-beta-D-glucoside [RHEA:70315]
  beta-D-glucosyl-N-dodecanoylsphing-4-enine + cholesterol = N-dodecanoylsphing-4-enine + cholesteryl 3-beta-D-glucoside [RHEA:70307]
  a beta-D-xylosyl-(1<->1')-N-acylsphing-4-enine + cholesterol = cholesteryl 3-beta-D-xyloside + an N-acylsphing-4-enine [RHEA:70239]
Other members. Genes: STAR (A0A663MG80)
